Pathway: Valine, leucine and isoleucine degradation - Polaribacter reichenbachii
KEGG pathway prn00280
Organism: Polaribacter reichenbachii (Prokaryotes > Bacteria > Bacteroidota > Polaribacter)
Projected from a reference pathway through KEGG orthologs, so not all of it need apply to this organism.
Only part of this genome's gene assignments is listed here.
Class: Metabolism > Amino acid metabolism

[Propanoyl-CoA metabolism, propanoyl-CoA => succinyl-CoA (module M00741, partly present)]
Step 1: Propanoyl-CoA => (S)-Methylmalonyl-CoA. Reaction R01859.
Step 2: (S)-Methylmalonyl-CoA <=> (R)-Methylmalonyl-CoA. (R)-Methylmalonyl-CoA <=> (S)-Methylmalonyl-CoA (R02765, EC 5.1.99.1). Catalysed by methylmalonyl-CoA/ethylmalonyl-CoA epimerase: BW723_07235.
Step 3: (R)-Methylmalonyl-CoA <=> Succinyl-CoA (R00833, EC 5.4.99.2). Catalysed by methylmalonyl-CoA mutase: BW723_09895, BW723_09900.

[Further reactions]
L-Leucine <=> 4-Methyl-2-oxopentanoate. L-Leucine + 2-Oxoglutarate <=> 4-Methyl-2-oxopentanoate + L-Glutamate (R01090, EC 2.6.1.42). Catalysed by branched-chain amino acid aminotransferase: BW723_02215, BW723_16470.
4-Methyl-2-oxopentanoate + Thiamin diphosphate => 3-Methyl-1-hydroxybutyl-ThPP. 4-Methyl-2-oxopentanoate + Thiamin diphosphate <=> 3-Methyl-1-hydroxybutyl-ThPP + CO2 (R07601, EC 1.2.4.4). Catalysed by 2-oxoisovalerate dehydrogenase E1 component: BW723_13870.
3-Methyl-1-hydroxybutyl-ThPP + Enzyme N6-(lipoyl)lysine <=> [Dihydrolipoyllysine-residue (2-methylpropanoyl)transferase] S-(3-methylbutanoyl)dihydrolipoyllysine + Thiamin diphosphate (R07602, EC 1.2.4.4). Catalysed by 2-oxoisovalerate dehydrogenase E1 component: BW723_13870.
Enzyme N6-(dihydrolipoyl)lysine => Enzyme N6-(lipoyl)lysine. Enzyme N6-(dihydrolipoyl)lysine + NAD+ <=> Enzyme N6-(lipoyl)lysine + NADH + H+ (R07618, EC 1.8.1.4). Catalysed by dihydrolipoyl dehydrogenase: BW723_07465, BW723_11165.
3-Methylcrotonyl-CoA => 3-Methylglutaconyl-CoA. ATP + 3-Methylcrotonyl-CoA + HCO3- <=> ADP + Orthophosphate + 3-Methylglutaconyl-CoA (R04138, EC 6.4.1.4). Catalysed by 3-methylcrotonyl-CoA carboxylase beta subunit: BW723_15160.
(S)-3-Hydroxy-3-methylglutaryl-CoA => Acetoacetate. (S)-3-Hydroxy-3-methylglutaryl-CoA <=> Acetyl-CoA + Acetoacetate (R01360, EC 4.1.3.4). Catalysed by hydroxymethylglutaryl-CoA lyase: BW723_13445.
3-Methyl-2-oxobutanoic acid + Thiamin diphosphate => 2-Methyl-1-hydroxypropyl-ThPP. 3-Methyl-2-oxobutanoic acid + Thiamin diphosphate <=> 2-Methyl-1-hydroxypropyl-ThPP + CO2 (R07599, EC 1.2.4.4). Catalysed by 2-oxoisovalerate dehydrogenase E1 component: BW723_13870.
2-Methyl-1-hydroxypropyl-ThPP + Enzyme N6-(lipoyl)lysine <=> [Dihydrolipoyllysine-residue (2-methylpropanoyl)transferase] S-(2-methylpropanoyl)dihydrolipoyllysine + Thiamin diphosphate (R07600, EC 1.2.4.4). Catalysed by 2-oxoisovalerate dehydrogenase E1 component: BW723_13870.
(S)-3-Methyl-2-oxopentanoic acid + Thiamin diphosphate => 2-Methyl-1-hydroxybutyl-ThPP. (S)-3-Methyl-2-oxopentanoic acid + Thiamin diphosphate <=> 2-Methyl-1-hydroxybutyl-ThPP + CO2 (R07603, EC 1.2.4.4). Catalysed by 2-oxoisovalerate dehydrogenase E1 component: BW723_13870.
Enzyme N6-(lipoyl)lysine + 2-Methyl-1-hydroxybutyl-ThPP => [Dihydrolipoyllysine-residue (2-methylpropanoyl)transferase] S-(2-methylbutanoyl)dihydrolipoyllysine + Thiamin diphosphate. 2-Methyl-1-hydroxybutyl-ThPP + Enzyme N6-(lipoyl)lysine <=> [Dihydrolipoyllysine-residue (2-methylpropanoyl)transferase] S-(2-methylbutanoyl)dihydrolipoyllysine + Thiamin diphosphate (R07604, EC 1.2.4.4). Catalysed by 2-oxoisovalerate dehydrogenase E1 component: BW723_13870.
2-Methylacetoacetyl-CoA => Propanoyl-CoA + Acetyl-CoA. Propanoyl-CoA + Acetyl-CoA <=> CoA + 2-Methylacetoacetyl-CoA (R00927, EC 2.3.1.16). Catalysed by acetyl-CoA acyltransferase: BW723_00230.
Acetyl-CoA <=> Acetoacetyl-CoA. 2 Acetyl-CoA <=> CoA + Acetoacetyl-CoA (R00238, EC 2.3.1.16, 2.3.1.9). Catalysed by acetyl-CoA C-acetyltransferase: BW723_10615; acetyl-CoA acyltransferase: BW723_00230.
L-Valine <=> 3-Methyl-2-oxobutanoic acid. L-Valine + 2-Oxoglutarate <=> 3-Methyl-2-oxobutanoic acid + L-Glutamate (R01214, EC 2.6.1.42). Catalysed by branched-chain amino acid aminotransferase: BW723_02215, BW723_16470.
L-Isoleucine <=> (S)-3-Methyl-2-oxopentanoic acid. L-Isoleucine + 2-Oxoglutarate <=> (S)-3-Methyl-2-oxopentanoic acid + L-Glutamate (R02199, EC 2.6.1.42). Catalysed by branched-chain amino acid aminotransferase: BW723_02215, BW723_16470.
